IMP biosynthesis via de novo pathway in Paenibacillus albiflavus

Class: Purine metabolism. Proteins placed by automatic annotation (unreviewed entries).

Sub-pathway: IMP from 5-formamido-1-(5-phospho-D-ribosyl)imidazole-4-carboxamide
Step 1 of 1: IMP cyclohydrolase (EC 3.5.4.10); phosphoribosylaminoimidazolecarboxamide formyltransferase (EC 2.1.2.3). Genes: purH (E0485_08070, A0A4R4EJL9)
  IMP + H2O = 5-formamido-1-(5-phospho-D-ribosyl)imidazole-4-carboxamide [RHEA:18445]
  (6R)-10-formyltetrahydrofolate + 5-amino-1-(5-phospho-beta-D-ribosyl)imidazole-4-carboxamide = 5-formamido-1-(5-phospho-D-ribosyl)imidazole-4-carboxamide + (6S)-5,6,7,8-tetrahydrofolate [RHEA:22192]

Sub-pathway: N(1)-(5-phospho-D-ribosyl)glycinamide from 5-phospho-alpha-D-ribose 1-diphosphate
Step 1 of 2: amidophosphoribosyltransferase (EC 2.4.2.14). Genes: purF (E0485_08050, A0A4R4EEJ0)
  5-phospho-beta-D-ribosylamine + L-glutamate + diphosphate = 5-phospho-alpha-D-ribose 1-diphosphate + L-glutamine + H2O [RHEA:14905]
Step 2 of 2: phosphoribosylamine--glycine ligase (EC 6.3.4.13). Genes: purD (E0485_08075, A0A4R4EFC3)
  5-phospho-beta-D-ribosylamine + glycine + ATP = N(1)-(5-phospho-beta-D-ribosyl)glycinamide + ADP + phosphate + H(+) [RHEA:17453]

Sub-pathway: N(2)-formyl-N(1)-(5-phospho-D-ribosyl)glycinamide from N(1)-(5-phospho-D-ribosyl)glycinamide (10-formyl THF route)
Step 1 of 1: phosphoribosylglycinamide formyltransferase 1 (EC 2.1.2.2). Genes: purN (E0485_08060, A0A4R4EEK3)
  N(1)-(5-phospho-beta-D-ribosyl)glycinamide + (6R)-10-formyltetrahydrofolate = N(2)-formyl-N(1)-(5-phospho-beta-D-ribosyl)glycinamide + (6S)-5,6,7,8-tetrahydrofolate + H(+) [RHEA:15053]

Sub-pathway: 5-amino-1-(5-phospho-D-ribosyl)imidazole from N(2)-formyl-N(1)-(5-phospho-D-ribosyl)glycinamide
Step 1 of 2: phosphoribosylformylglycinamidine synthase (EC 6.3.5.3). Genes: purL (E0485_08045, A0A4R4EGJ9), purS (E0485_08030, A0A4R4EGZ7)
  N(2)-formyl-N(1)-(5-phospho-beta-D-ribosyl)glycinamide + L-glutamine + ATP + H2O = 2-formamido-N(1)-(5-O-phospho-beta-D-ribosyl)acetamidine + L-glutamate + ADP + phosphate + H(+) [RHEA:17129]
Step 1 of 2: phosphoribosylformylglycinamidine synthase (EC 6.3.5.3); glutaminase (EC 3.5.1.2). Genes: purQ (E0485_08040, A0A4V2WP89)
  N(2)-formyl-N(1)-(5-phospho-beta-D-ribosyl)glycinamide + L-glutamine + ATP + H2O = 2-formamido-N(1)-(5-O-phospho-beta-D-ribosyl)acetamidine + L-glutamate + ADP + phosphate + H(+) [RHEA:17129]
  L-glutamine + H2O = L-glutamate + NH4(+) [RHEA:15889]
Step 2 of 2: phosphoribosylformylglycinamidine cyclo-ligase (EC 6.3.3.1). Genes: purM (E0485_08055, A0A4R4EJL6)
  2-formamido-N(1)-(5-O-phospho-beta-D-ribosyl)acetamidine + ATP = 5-amino-1-(5-phospho-beta-D-ribosyl)imidazole + ADP + phosphate + H(+) [RHEA:23032]

Sub-pathway: 5-amino-1-(5-phospho-D-ribosyl)imidazole-4-carboxylate from 5-amino-1-(5-phospho-D-ribosyl)imidazole (N5-CAIR route)
Step 1 of 2: 5-(carboxyamino)imidazole ribonucleotide synthase (EC 6.3.4.18). Genes: purK (E0485_08015, A0A4R4EFT8)
  5-amino-1-(5-phospho-beta-D-ribosyl)imidazole + hydrogencarbonate + ATP = 5-carboxyamino-1-(5-phospho-D-ribosyl)imidazole + ADP + phosphate + 2 H(+) [RHEA:19317]
Step 2 of 2: 5-(carboxyamino)imidazole ribonucleotide mutase (EC 5.4.99.18). Genes: purE (E0485_08010, A0A4R4EEI8)
  5-carboxyamino-1-(5-phospho-D-ribosyl)imidazole + H(+) = 5-amino-1-(5-phospho-D-ribosyl)imidazole-4-carboxylate [RHEA:13193]

Sub-pathway: 5-amino-1-(5-phospho-D-ribosyl)imidazole-4-carboxamide from 5-amino-1-(5-phospho-D-ribosyl)imidazole-4-carboxylate
Step 1 of 2: phosphoribosylaminoimidazolesuccinocarboxamide synthase (EC 6.3.2.6). Genes: purC (E0485_08025, A0A4R4EFB3)
  5-amino-1-(5-phospho-D-ribosyl)imidazole-4-carboxylate + L-aspartate + ATP = (2S)-2-[5-amino-1-(5-phospho-beta-D-ribosyl)imidazole-4-carboxamido]succinate + ADP + phosphate + 2 H(+) [RHEA:22628]
Step 2 of 2: adenylosuccinate lyase (EC 4.3.2.2). Genes: purB (E0485_08020, A0A4R4EJK9)
  N(6)-(1,2-dicarboxyethyl)-AMP = fumarate + AMP [RHEA:16853]
  (2S)-2-[5-amino-1-(5-phospho-beta-D-ribosyl)imidazole-4-carboxamido]succinate = 5-amino-1-(5-phospho-beta-D-ribosyl)imidazole-4-carboxamide + fumarate [RHEA:23920]

Sub-pathway: formate from 10-formyl-5,6,7,8-tetrahydrofolate
Step 1 of 1: formyltetrahydrofolate deformylase (EC 3.5.1.10). Genes: purU (E0485_20935, A0A4R4E241)
  (6R)-10-formyltetrahydrofolate + H2O = (6S)-5,6,7,8-tetrahydrofolate + formate + H(+) [RHEA:19833]
